# RNA processing > RNA modification > histidine-tRNA maturation

Organism: Gossypium hirsutum
Source: MapMan bin assignment (PLAZA 5.0)

RNA processing > RNA modification > histidine-tRNA maturation > histidine-tRNA guanylyltransferase (ICA) (2):
- Gohir.A05G170300
- Gohir.D05G173400

Identifier: 16.5.10
Parent bin: RNA processing > RNA modification
Child terms with annotated genes: RNA processing > RNA modification > histidine-tRNA maturation > histidine-tRNA guanylyltransferase (ICA) (2)
